Wybutosine-tRNA(Phe) biosynthesis in Oryza glaberrima

Class: tRNA modification. Proteins placed by automatic annotation (unreviewed entries).

Member: tRNA 4-demethylwyosine synthase (AdoMet-dependent) (EC 4.1.3.44). Genes: ORGLA03G0329100 (I1PFZ5)
  N(1)-methylguanosine(37) in tRNA(Phe) + pyruvate + S-adenosyl-L-methionine = 4-demethylwyosine(37) in tRNA(Phe) + 5'-deoxyadenosine + L-methionine + CO2 + H2O [RHEA:36347]
Member: tRNA(Phe) 7-[(3-amino-3-carboxypropyl)-4-demethylwyosine(37)-N(4)]-methyltransferase (EC 2.1.1.282); tRNA(Phe) (4-demethylwyosine(37)-C(7)) aminocarboxypropyltransferase (EC 2.5.1.114). Genes: ORGLA07G0134000 (I1QB48)
  4-demethyl-7-[(3S)-3-amino-3-carboxypropyl]wyosine(37) in tRNA(Phe) + S-adenosyl-L-methionine = 7-[(3S)-3-amino-3-carboxypropyl]wyosine(37) in tRNA(Phe) + S-adenosyl-L-homocysteine + H(+) [RHEA:36635]
  4-demethylwyosine(37) in tRNA(Phe) + S-adenosyl-L-methionine = 4-demethyl-7-[(3S)-3-amino-3-carboxypropyl]wyosine(37) in tRNA(Phe) + S-methyl-5'-thioadenosine + H(+) [RHEA:36355]
